Selenocysteinyl-tRNA(Sec) biosynthesis in Thermoproteus uzoniensis 768-20

Class: Aminoacyl-tRNA biosynthesis. Proteins placed by automatic annotation (unreviewed entries).

Sub-pathway: L-seryl-tRNA(Sec) from L-serine and tRNA(Sec)
Step 1 of 1: serine--tRNA ligase (EC 6.1.1.11). Genes: serS (TUZN_1938, F2L4G5)
  tRNA(Ser) + L-serine + ATP = L-seryl-tRNA(Ser) + AMP + diphosphate + H(+) [RHEA:12292]
  tRNA(Sec) + L-serine + ATP = L-seryl-tRNA(Sec) + AMP + diphosphate + H(+) [RHEA:42580]
